Organism: Eimeria maxima. Proteins placed by automatic annotation (unreviewed entries).

Sub-pathway: coproporphyrinogen-III from 5-aminolevulinate
Step 1 of 4: porphobilinogen synthase (EC 4.2.1.24). Genes: EMWEY_00014880 (U6M5F2)
  2 5-aminolevulinate = porphobilinogen + 2 H2O + H(+) [RHEA:24064]

Not placed at a step:
Other members. Genes: EMWEY_00014370 (U6M956), EMWEY_00036040 (U6MA30)

Pathway: protoporphyrin-IX biosynthesis (porphyrin-containing compound metabolism) in Eimeria maxima.
